Thiamine diphosphate biosynthesis in Phaeoacremonium minimum UCRPA7

Class: Cofactor biosynthesis. Proteins placed by automatic annotation (unreviewed entries).

Sub-pathway: thiamine diphosphate from thiamine
Step 1 of 1: thiamine diphosphokinase (EC 2.7.6.2). Genes: UCRPA7_4064 (R8BM66)
  thiamine + ATP = thiamine diphosphate + AMP + H(+) [RHEA:11576]

Sub-pathway: thiamine phosphate from 4-amino-2-methyl-5-diphosphomethylpyrimidine and 4-methyl-5-(2-phosphoethyl)-thiazole
Step 1 of 1: thiamine phosphate synthase (EC 2.5.1.3); hydroxyethylthiazole kinase (EC 2.7.1.50). Genes: UCRPA7_1662 (R8BU09)
  4-methyl-5-(2-phosphooxyethyl)-thiazole + 4-amino-2-methyl-5-(diphosphooxymethyl)pyrimidine + H(+) = thiamine phosphate + diphosphate [RHEA:22328]
  2-(2-carboxy-4-methylthiazol-5-yl)ethyl phosphate + 4-amino-2-methyl-5-(diphosphooxymethyl)pyrimidine + 2 H(+) = thiamine phosphate + CO2 + diphosphate [RHEA:47848]
  2-[(2R,5Z)-2-carboxy-4-methylthiazol-5(2H)-ylidene]ethyl phosphate + 4-amino-2-methyl-5-(diphosphooxymethyl)pyrimidine + 2 H(+) = thiamine phosphate + CO2 + diphosphate [RHEA:47844]
  5-(2-hydroxyethyl)-4-methylthiazole + ATP = 4-methyl-5-(2-phosphooxyethyl)-thiazole + ADP + H(+) [RHEA:24212]

Not placed at a step:
Member. Genes: UCRPA7_6779 (R8BEJ4), UCRPA7_4536 (R8BL30)
  N(6)-(pyridoxal phosphate)-L-lysyl-[4-amino-5-hydroxymethyl-2-methylpyrimidine phosphate synthase] + L-histidyl-[4-amino-5-hydroxymethyl-2-methylpyrimidine phosphate synthase] + 2 Fe(3+) + 4 H2O = L-lysyl-[4-amino-5-hydroxymethyl-2-methylpyrimidine phosphate synthase] + (2S)-2-amino-5-hydroxy-4-oxopentanoyl-[4-amino-5-hydroxymethyl-2-methylpyrimidine phosphate synthase] + 4-amino-2-methyl-5-(phosphooxymethyl)pyrimidine + 3-oxopropanoate + 2 Fe(2+) + 2 H(+) [RHEA:65756]
